Protein modification > phosphorylation > AGC protein kinase superfamily > protein kinase (AGC-VII/NDR)
Spirodela polyrhiza, MapMan bin assignment (MapMan store resource 545)

Identifier: 18.4.6.4
Parent bin: Protein modification > phosphorylation > AGC protein kinase superfamily

Genes assigned to this bin (4):
spipo32g0003900, spipo1g0005300, spipo21g0022600, spipo0g0043600
